Reactions with no subsystem in Prevotella sp C561
Subsystem of AGORA2 Prevotella sp C561, a genome-scale metabolic model of Prevotella sp C561, version 2.01. It holds 1 reaction.

- 0.0030965 10-Formyltetrahydrofolate + 0.0030965 2-Demethylmenaquinone 8 + 0.0030965 5-Methyltetrahydrofolate + 0.0030965 acyl carrier protein + 0.025011 Peptidoglycan polymer (n subunits) + 0.0030965 Adenosylcobalamin + 0.42793 L-alanine + 0.0030965 S-Adenosyl-L-methionine + 0.2467 L-arginine + 0.20083 L-asparagine + 0.20083 L-aspartate + 40.1102 ATP + 0.0030965 calcium(2+) + 0.0030965 Chloride + 0.010648 cardiolipin (tetraoctadecanoyl, n-C18:0) + 0.010648 cardiolipin (14-methyl-hexadecanoyl, anteiso-C17) + 0.010648 cardiolipin (15-methyl-hexadecanoyl, iso-C17) + 0.0030965 CoA + 0.0030965 Co2+ + 0.025011 core oligosaccharide lipid A + 0.084104 CTP + 0.0030965 Cu2+ + 0.076147 L-cysteine + 0.018489 dATP + 0.013555 dCTP + 0.013555 dGTP + DNA replication + 0.02504 dTDP-L-rhamnose + 0.018489 dTTP + 0.0030965 FAD + 0.0030965 Fe2+ + 0.0030965 Fe3+ + 0.21909 L-glutamine + 0.21909 L-glutamate + 0.50987 Glycine + 0.0030965 Reduced glutathione + 0.13541 GTP + 35.5403 H2O + 0.079264 L-histidine + 0.2418 L-isoleucine + 0.0030965 potassium + 0.02504 KDO(2)-lipid IV(A) with laurate + 0.37539 L-leucine + 0.28544 L-lysine + 0.1278 L-methionine + 0.0030965 magnesium + 0.0030965 Mn2+ + 0.0030965 Menaquinone 8 + 0.0030965 NAD+ + 0.0030965 NADP+ + 0.010648 phosphatidylethanolamine (dioctadecanoyl, n-C18:0) + 0.010648 Phosphatidylethanolamine (14-methyl-hexadecanoyl, anteiso-C17) + 0.010648 Phosphatidylethanolamine (15-methyl-hexadecanoyl, iso-C17) + 0.010648 Phosphatidylglycerol (dioctadecanoyl, n-C18:0) + 0.010648 Phosphatidylglycerol (14-methyl-hexadecanoyl, anteiso-C17) + 0.010648 Phosphatidylglycerol (15-methyl-hexadecanoyl, iso-C17) + 0.15452 L-phenylalanine + 0.0030965 Protoheme + 0.18435 L-proline + Protein biosynthesis + 0.0030965 Putrescine + 0.0030965 Pyridoxal 5-phosphate + 0.0030965 Ubiquinone-8 + 0.0030965 Riboflavin + RNA transcription + 0.17946 L-serine + 0.0030965 Siroheme + 0.0030965 sulfate + 0.0030965 Spermidine + 0.0030965 5,6,7,8-Tetrahydrofolate + 0.0030965 Thiamine diphosphate + 0.21107 L-threonine + 0.047202 L-tryptophan + 0.12068 L-tyrosine + 0.025011 Undecaprenyl diphosphate + 0.090832 UTP + 0.35223 L-valine + 0.0030965 Zinc -> 0.025011 Peptidoglycan polymer (n-1 subunits) + 40 ADP + 0.0030965 apoprotein + Produced biomass + 0.0030965 Cobinamide + 0.0030965 5,6-Dimethylbenzimidazole + 40 H+ + 39.9969 phosphate + 0.48461 Diphosphate in the cytoplasm. bio1, no gene assigned.